# Alanine, aspartate and glutamate metabolism - Flavivirga eckloniae
KEGG pathway fek00250
Organism: Flavivirga eckloniae (Prokaryotes > Bacteria > Bacteroidota > Flavivirga)
Derived from the reference map by orthology, which does not show that the pathway is active here.
Class: Metabolism > Amino acid metabolism

## Reactions
L-Glutamate <=> Ammonia + 2-Oxoglutarate. L-Glutamate + NADP+ + H2O <=> 2-Oxoglutarate + Ammonia + NADPH + H+ (R00248, EC 1.4.1.13, 1.4.1.4). Catalysed by glutamate dehydrogenase (NADP+): C1H87_10930; glutamate synthase (NADPH) large chain: C1H87_10465; glutamate synthase (NADPH) small chain: gltD (C1H87_10460).
L-Glutamine + 2-Oxoglutarate => L-Glutamate. 2 L-Glutamate + NADP+ <=> L-Glutamine + 2-Oxoglutarate + NADPH + H+ (R00114, EC 1.4.1.13). Catalysed by glutamate synthase (NADPH) large chain: C1H87_10465; glutamate synthase (NADPH) small chain: gltD.
L-Glutamate => L-Glutamine. ATP + L-Glutamate + Ammonia <=> ADP + Orthophosphate + L-Glutamine (R00253, EC 6.3.1.2). Catalysed by glutamine synthetase: C1H87_20535, C1H87_20540.
L-Glutamine => Ammonia + L-Glutamate. L-Glutamine + H2O <=> L-Glutamate + Ammonia (R00256, EC 6.3.5.5). Catalysed by carbamoyl-phosphate synthase large subunit: C1H87_19720, C1H87_00320; carbamoyl-phosphate synthase small subunit: C1H87_17320.
L-Glutamine => Carbamoyl phosphate. 2 ATP + L-Glutamine + HCO3- + H2O <=> 2 ADP + Orthophosphate + L-Glutamate + Carbamoyl phosphate (R00575, EC 6.3.5.5). Catalysed by carbamoyl-phosphate synthase large subunit: C1H87_19720, C1H87_00320; carbamoyl-phosphate synthase small subunit: C1H87_17320.
2-Oxoglutaramate => 2-Oxoglutarate. 2-Oxoglutaramate + H2O <=> 2-Oxoglutarate + Ammonia (R00269, EC 3.5.1.3). Catalysed by omega-amidase: C1H87_14775.
L-Glutamine => D-Glucosamine 6-phosphate. L-Glutamine + D-Fructose 6-phosphate <=> L-Glutamate + D-Glucosamine 6-phosphate (R00768, EC 2.6.1.16). Catalysed by glutamine---fructose-6-phosphate transaminase (isomerizing): glmS (C1H87_10785).
L-Glutamine => 5-Phosphoribosylamine. 5-Phosphoribosylamine + Diphosphate + L-Glutamate <=> L-Glutamine + 5-Phospho-alpha-D-ribose 1-diphosphate + H2O (R01072, EC 2.4.2.14). Catalysed by amidophosphoribosyltransferase: C1H87_13220.
(S)-1-Pyrroline-5-carboxylate <=> L-Glutamate. (S)-1-Pyrroline-5-carboxylate + NAD+ + 2 H2O <=> L-Glutamate + NADH + H+ (R00707, EC 1.2.1.88). Catalysed by 1-pyrroline-5-carboxylate dehydrogenase: pruA (C1H87_06815).
(S)-1-Pyrroline-5-carboxylate <=> L-Glutamate. (S)-1-Pyrroline-5-carboxylate + NADP+ + 2 H2O <=> L-Glutamate + NADPH + H+ (R00708, EC 1.2.1.88). Catalysed by 1-pyrroline-5-carboxylate dehydrogenase: pruA.
Pyruvate => L-Alanine. L-Alanine + NAD+ + H2O <=> Pyruvate + Ammonia + NADH + H+ (R00396, EC 1.4.1.1). Catalysed by alanine dehydrogenase: ald (C1H87_14730), C1H87_00525.
2-Oxosuccinamate => Oxaloacetate. 2-Oxosuccinamate + H2O <=> Oxaloacetate + Ammonia (R00348, EC 3.5.1.3). Catalysed by omega-amidase: C1H87_14775.
L-Aspartate <=> Oxaloacetate. L-Aspartate + 2-Oxoglutarate <=> Oxaloacetate + L-Glutamate (R00355, EC 2.6.1.1). Catalysed by aspartate aminotransferase: C1H87_06470, C1H87_06885.
L-Aspartate => Oxaloacetate. L-Aspartate + H2O + Oxygen <=> Oxaloacetate + Ammonia + Hydrogen peroxide (R00357, EC 1.4.3.16). Catalysed by L-aspartate oxidase: nadB (C1H87_10505).
L-Asparagine => L-Aspartate. L-Asparagine + H2O <=> L-Aspartate + Ammonia (R00485, EC 3.5.1.1). Catalysed by L-asparaginase: C1H87_09740; L-asparaginase / beta-aspartyl-peptidase: C1H87_13340.
L-Aspartate => Fumarate. L-Aspartate <=> Fumarate + Ammonia (R00490, EC 4.3.1.1). Catalysed by aspartate ammonia-lyase: aspA (C1H87_15520).
L-Aspartate <=> D-Aspartate (R00491, EC 5.1.1.13). Catalysed by aspartate racemase: C1H87_00950.
L-Aspartate => N6-(1,2-Dicarboxyethyl)-AMP. GTP + IMP + L-Aspartate <=> GDP + Orthophosphate + N6-(1,2-Dicarboxyethyl)-AMP (R01135, EC 6.3.4.4). Catalysed by adenylosuccinate synthase: C1H87_04700.
N6-(1,2-Dicarboxyethyl)-AMP => Fumarate. N6-(1,2-Dicarboxyethyl)-AMP <=> Fumarate + AMP (R01083, EC 4.3.2.2). Catalysed by adenylosuccinate lyase: C1H87_19870.
L-Aspartate => N-Carbamoyl-L-aspartate. Carbamoyl phosphate + L-Aspartate <=> Orthophosphate + N-Carbamoyl-L-aspartate (R01397, EC 2.1.3.2). Catalysed by aspartate carbamoyltransferase catalytic subunit: C1H87_01570.
L-Aspartate => N-(L-Arginino)succinate. ATP + L-Citrulline + L-Aspartate <=> AMP + Diphosphate + N-(L-Arginino)succinate (R01954, EC 6.3.4.5). Catalysed by argininosuccinate synthase: C1H87_15530.
N-(L-Arginino)succinate => Fumarate. N-(L-Arginino)succinate <=> Fumarate + L-Arginine (R01086, EC 4.3.2.1). Catalysed by argininosuccinate lyase: argH (C1H87_15575).
